Organism: Zea mays
Source: MapMan bin assignment (MapMan store resource 537)

Genes assigned to this bin (1):
- LOC100274343 (Magnesium/proton exchanger)

MapMan bin: Solute transport > carrier-mediated transport > CDF superfamily > CaCA family > magnesium cation:proton antiporter (MHX)
Identifier: 24.2.9.1.3
Parent bin: Solute transport > carrier-mediated transport > CDF superfamily > CaCA family
